Organism: Leptobacterium flavescens. Proteins placed by automatic annotation (unreviewed entries).

Other members. Genes: GWK08_15025 (A0A6P0US11)

Pathway: purine nucleoside salvage (purine metabolism) in Leptobacterium flavescens.
